EMBL GEMs Dehalogenimonas formicexedens NSZ 14: Glycerophospholipid metabolism
Organism: Dehalogenimonas formicexedens NSZ 14
82 reactions and 10 genes.
The model file names no subsystems; reactions are grouped by the subsystem or pathway that their identifiers have in BiGG, VMH, KEGG or MetaCyc, so a group may be only a fragment of its pathway.

- 2-Acyl-sn-glycero-3-phosphoethanolamine (n-C12:0) + ATP + Dodecanoate (n-C12:0) -> AMP + Phosphatidylethanolamine (didodecanoyl, n-C12:0) + Diphosphate in the cytosol. 2-acyl-glycerophospho-ethanolamine acyltransferase (n-C12:0), no gene assigned.
- 2-Acyl-sn-glycero-3-phosphoethanolamine (n-C14:0) + ATP + Tetradecanoate (n-C14:0) -> AMP + Phosphatidylethanolamine (ditetradecanoyl, n-C14:0) + Diphosphate in the cytosol. 2-acyl-glycerophospho-ethanolamine acyltransferase (n-C14:0), no gene assigned.
- Dodecanoyl-ACP (n-C12:0ACP) + H+ + Phosphate -> Acyl carrier protein + Dodecanoly-phosphate (n-C12:0) in the cytosol. Acyl-(acyl carrier protein):phosphate acyltransferase (C12:0), encoded by WP_076003782.1.
- Dodecanoly-phosphate (n-C12:0) + Glycerol 3-phosphate -> 1-dodecanoyl-sn-glycerol 3-phosphate + H+ + Phosphate in the cytosol. Acyl-phosphate:glycerol-3-phosphate acyltransferase (C12:0), encoded by WP_076003206.1 or WP_076004507.1.
- 1-dodecanoyl-sn-glycerol 3-phosphate + Dodecanoyl-ACP (n-C12:0ACP) -> Acyl carrier protein + 1,2-didodecanoyl-sn-glycerol 3-phosphate in the cytosol. 1-tetradecanoyl-sn-glycerol 3-phosphate O-acyltransferase (n-C12:0) (EC 2.3.1.51), no gene assigned.
- CTP + H+ + 1,2-didodecanoyl-sn-glycerol 3-phosphate -> CDP-1,2-didodecanoylglycerol + Diphosphate in the cytosol. CDP-diacylglycerol synthetase (n-C12:0) (EC 2.7.7.41), encoded by WP_076004597.1.
- CDP-1,2-didodecanoylglycerol + Glycerol 3-phosphate -> CMP + H+ + Phosphatidylglycerophosphate (didodecanoyl, n-C12:0) in the cytosol. Phosphatidylglycerol synthase (n-C12:0) (EC 2.7.8.5), no gene assigned.
- H2O + Phosphatidylglycerophosphate (didodecanoyl, n-C12:0) -> Phosphatidylglycerol (didodecanoyl, n-C12:0) + Phosphate in the cytosol. Phosphatidylglycerol phosphate phosphatase (n-C14:0) (EC 3.1.3.27), no gene assigned.
- H+ + Myristoyl-ACP (n-C14:0ACP) + Phosphate -> Acyl carrier protein + Tetradecanoyl-phosphate (n-C14:0) in the cytosol. Acyl-(acyl carrier protein):phosphate acyltransferase (C14:0), encoded by WP_076003782.1.
- Glycerol 3-phosphate + Tetradecanoyl-phosphate (n-C14:0) -> 1-tetradecanoyl-sn-glycerol 3-phosphate + H+ + Phosphate in the cytosol. Acyl-phosphate:glycerol-3-phosphate acyltransferase (C14:0), encoded by WP_076003206.1 or WP_076004507.1.
- 1-tetradecanoyl-sn-glycerol 3-phosphate + Myristoyl-ACP (n-C14:0ACP) -> Acyl carrier protein + 1,2-ditetradecanoyl-sn-glycerol 3-phosphate in the cytosol. 1-tetradecanoyl-sn-glycerol 3-phosphate O-acyltransferase (n-C14:0) (EC 2.3.1.51), no gene assigned.
- CTP + H+ + 1,2-ditetradecanoyl-sn-glycerol 3-phosphate -> CDP-1,2-ditetradecanoylglycerol + Diphosphate in the cytosol. CDP-diacylglycerol synthetase (n-C14:0) (EC 2.7.7.41), encoded by WP_076004597.1.
- CDP-1,2-ditetradecanoylglycerol + Glycerol 3-phosphate -> CMP + H+ + Phosphatidylglycerophosphate (ditetradecanoyl, n-C14:0) in the cytosol. Phosphatidylglycerol synthase (n-C14:0), no gene assigned.
- H2O + Phosphatidylglycerophosphate (ditetradecanoyl, n-C14:0) -> Phosphatidylglycerol (ditetradecanoyl, n-C14:0) + Phosphate in the cytosol. Phosphatidylglycerol phosphate phosphatase (n-C14:0), no gene assigned.
- H+ + Phosphate + Cis-tetradec-7-enoyl-[acyl-carrier protein] (n-C14:1) -> Acyl carrier protein + Tetradecanoyl-phosphate (n-C14:1) in the cytosol. Acyl-(acyl carrier protein):phosphate acyltransferase (C14:1), encoded by WP_076003782.1.
- H2O + Tetradecanoyl-phosphate (n-C14:1) -> 2 H+ + Phosphate + Tetradecenoate (n-C14:1) in the cytosol. Acylphosphatase (C14:1), no gene assigned.
- 2-Acyl-sn-glycero-3-phosphoethanolamine (n-C14:1) + ATP + Tetradecenoate (n-C14:1) -> AMP + Phosphatidylethanolamine (ditetradec-7-enoyl, n-C14:1) + Diphosphate in the cytosol. 2-acyl-glycerophospho-ethanolamine acyltransferase (n-C14:1), no gene assigned.
- H+ + Palmitoyl-ACP (n-C16:0ACP) + Phosphate -> Acyl carrier protein + Hexadecanoyl-phosphate (n-C16:0) in the cytosol. Acyl-(acyl carrier protein):phosphate acyltransferase (C16:0), encoded by WP_076003782.1.
- Glycerol 3-phosphate + Hexadecanoyl-phosphate (n-C16:0) -> 1-hexadecanoyl-sn-glycerol 3-phosphate + H+ + Phosphate in the cytosol. Acyl-phosphate:glycerol-3-phosphate acyltransferase (C16:0), encoded by WP_076003206.1 or WP_076004507.1.
- 1-hexadecanoyl-sn-glycerol 3-phosphate + Palmitoyl-ACP (n-C16:0ACP) -> Acyl carrier protein + 1,2-dihexadecanoyl-sn-glycerol 3-phosphate in the cytosol. 1-hexadecanoyl-sn-glycerol 3-phosphate O-acyltransferase (n-C16:0) (EC 2.3.1.51), encoded by WP_076004746.1.
- CTP + H+ + 1,2-dihexadecanoyl-sn-glycerol 3-phosphate -> CDP-1,2-dihexadecanoylglycerol + Diphosphate in the cytosol. CDP-diacylglycerol synthetase (n-C16:0) (EC 2.7.7.41), encoded by WP_076004597.1.
- CDP-1,2-dihexadecanoylglycerol + Myo-Inositol -> CMP + H+ + Phosphatidyl 1D myo inositol in the cytosol. CDPPT160, encoded by WP_076005087.1.
- CDP-1,2-dihexadecanoylglycerol + Glycerol 3-phosphate -> CMP + H+ + Phosphatidylglycerophosphate (dihexadecanoyl, n-C16:0) in the cytosol. Phosphatidylglycerol synthase (n-C16:0) (EC 2.7.8.5), no gene assigned.
- H2O + Phosphatidylglycerophosphate (dihexadecanoyl, n-C16:0) -> Phosphatidylglycerol (dihexadecanoyl, n-C16:0) + Phosphate in the cytosol. Phosphatidylglycerol phosphate phosphatase (n-C16:0) (EC 3.1.3.27), no gene assigned.
- H+ + Cis-hexadec-9-enoyl-[acyl-carrier protein] (n-C16:1) + Phosphate -> Acyl carrier protein + Hexadecanoyl-phosphate (n-C16:1) in the cytosol. Acyl-(acyl carrier protein):phosphate acyltransferase (C16:1), encoded by WP_076003782.1.
- Glycerol 3-phosphate + Hexadecanoyl-phosphate (n-C16:1) -> 1-hexadec-9-enoyl-sn-glycerol 3-phosphate + H+ + Phosphate in the cytosol. Acyl-phosphate:glycerol-3-phosphate acyltransferase (C16:1), encoded by WP_076003206.1 or WP_076004507.1.
- 1-hexadec-9-enoyl-sn-glycerol 3-phosphate + Cis-hexadec-9-enoyl-[acyl-carrier protein] (n-C16:1) -> Acyl carrier protein + 1,2-dihexadec-9-enoyl-sn-glycerol 3-phosphate in the cytosol. 1-hexadec-7-enoyl-sn-glycerol 3-phosphate O-acyltransferase (n-C16:1) (EC 2.3.1.51), encoded by WP_076004746.1.
- H+ + Octadecanoyl-ACP (n-C18:0ACP) + Phosphate -> Acyl carrier protein + Octadecanoyl-phosphate (n-C18:0) in the cytosol. Acyl-(acyl carrier protein):phosphate acyltransferase (C18:0), encoded by WP_076003782.1.
- Glycerol 3-phosphate + Octadecanoyl-phosphate (n-C18:0) -> 1-octadecanoyl-sn-glycerol 3-phosphate + H+ + Phosphate in the cytosol. Acyl-phosphate:glycerol-3-phosphate acyltransferase (C18:0), encoded by WP_076003206.1 or WP_076004507.1.
- 1-octadecanoyl-sn-glycerol 3-phosphate + Octadecanoyl-ACP (n-C18:0ACP) -> Acyl carrier protein + 1,2-dioctadecanoyl-sn-glycerol 3-phosphate in the cytosol. 1-octadecanoyl-sn-glycerol 3-phosphate O-acyltransferase (n-C18:0) (EC 2.3.1.51), encoded by WP_076004746.1.
- CTP + H+ + 1,2-dioctadecanoyl-sn-glycerol 3-phosphate -> CDP-1,2-dioctadecanoylglycerol + Diphosphate in the cytosol. CDP-diacylglycerol synthetase (n-C18:0) (EC 2.7.7.41), encoded by WP_076004597.1.
- CDP-1,2-dioctadecanoylglycerol + Glycerol 3-phosphate -> CMP + H+ + Phosphatidylglycerophosphate (dioctadecanoyl, n-C18:0) in the cytosol. Phosphatidylglycerol synthase (n-C18:0) (EC 2.7.8.5), no gene assigned.
- H2O + Phosphatidylglycerophosphate (dioctadecanoyl, n-C18:0) -> Phosphatidylglycerol (dioctadecanoyl, n-C18:0) + Phosphate in the cytosol. Phosphatidylglycerol phosphate phosphatase (n-C18:0) (EC 3.1.3.27), no gene assigned.
- CDP-1,2-dioctadecanoylglycerol + L-Serine -> CMP + H+ + Phosphatidylserine (dioctadecanoyl, n-C18:0) in the cytosol. Phosphatidylserine syntase (n-C18:0) (EC 2.7.8.8), no gene assigned.
- H+ + Phosphatidylserine (dioctadecanoyl, n-C18:0) -> CO2 + Phosphatidylethanolamine (dioctadecanoyl, n-C18:0) in the cytosol. Phosphatidylserine decarboxylase (n-C18:0) (EC 4.1.1.65), no gene assigned.
- H+ + Cis-octadec-11-enoyl-[acyl-carrier protein] (n-C18:1) + Phosphate -> Acyl carrier protein + Octadecanoyl-phosphate (n-C18:1) in the cytosol. Acyl-(acyl carrier protein):phosphate acyltransferase (C18:1), encoded by WP_076003782.1.
- Glycerol 3-phosphate + Octadecanoyl-phosphate (n-C18:1) -> 1-octadec-11-enoyl-sn-glycerol 3-phosphate + H+ + Phosphate in the cytosol. Acyl-phosphate:glycerol-3-phosphate acyltransferase (C18:1), encoded by WP_076003206.1 or WP_076004507.1.
- 1-octadec-11-enoyl-sn-glycerol 3-phosphate + Cis-octadec-11-enoyl-[acyl-carrier protein] (n-C18:1) -> Acyl carrier protein + 1,2-dioctadec-11-enoyl-sn-glycerol 3-phosphate in the cytosol. 1-octadec-7-enoyl-sn-glycerol 3-phosphate O-acyltransferase (n-C18:1) (EC 2.3.1.51), encoded by WP_076004746.1.
- CTP + H+ + 1,2-dioctadec-11-enoyl-sn-glycerol 3-phosphate -> CDP-1,2-dioctadec-11-enoylglycerol + Diphosphate in the cytosol. CDP-diacylglycerol synthetase (n-C18:1) (EC 2.7.7.41), encoded by WP_076004597.1.
- CDP-1,2-dioctadec-11-enoylglycerol + L-Serine -> CMP + H+ + Phosphatidylserine (dioctadec-11-enoyl, n-C18:1) in the cytosol. Phosphatidylserine syntase (n-C18:1) (EC 2.7.8.8), no gene assigned.
- H+ + Phosphatidylserine (dioctadec-11-enoyl, n-C18:1) -> CO2 + Phosphatidylethanolamine (dioctadec-11-enoyl, n-C18:1) in the cytosol. Phosphatidylserine decarboxylase (n-C18:1) (EC 4.1.1.65), no gene assigned.
- H2O + 1,2-dioctadec-11-enoyl-sn-glycerol 3-phosphate -> 1,2-Diacyl-sn-glycerol (dioctadec-11-enoyl, n-C18:1) + Phosphate in the cytosol. Phosphatidate phosphatase (n-C18:1), no gene assigned.
- 1,2-Diacyl-sn-glycerol (dioctadec-11-enoyl, n-C18:1) + ATP -> ADP + H+ + 1,2-dioctadec-11-enoyl-sn-glycerol 3-phosphate in the cytosol. Diacylglycerol kinase (n-C18:1), encoded by WP_076004464.1.
- 1,2-Diacyl-sn-glycerol (didodecanoyl, n-C12:0) + ATP -> ADP + H+ + 1,2-didodecanoyl-sn-glycerol 3-phosphate in the cytosol. Diacylglycerol kinase (n-C12:0), encoded by WP_076004464.1.
- 1,2-Diacyl-sn-glycerol (ditetradecanoyl, n-C14:0) + ATP -> ADP + H+ + 1,2-ditetradecanoyl-sn-glycerol 3-phosphate in the cytosol. Diacylglycerol kinase (n-C14:0), encoded by WP_076004464.1.
- 1,2-Diacyl-sn-glycerol (ditetradec-7-enoyl, n-C14:1) + ATP -> ADP + H+ + 1,2-ditetradec-7-enoyl-sn-glycerol 3-phosphate in the cytosol. Diacylglycerol kinase (n-C14:1), encoded by WP_076004464.1.
- 1,2-Diacyl-sn-glycerol (dihexadecanoyl, n-C16:0) + ATP -> ADP + H+ + 1,2-dihexadecanoyl-sn-glycerol 3-phosphate in the cytosol. Diacylglycerol kinase (n-C16:0) (EC 2.7.1.107), encoded by WP_076004464.1.
- 1,2-Diacyl-sn-glycerol (dihexadec-9-enoyl, n-C16:1) + ATP -> ADP + H+ + 1,2-dihexadec-9-enoyl-sn-glycerol 3-phosphate in the cytosol. Diacylglycerol kinase (n-C16:1), encoded by WP_076004464.1.
- 1,2-Diacyl-sn-glycerol (dioctadecanoyl, n-C18:0) + ATP -> ADP + H+ + 1,2-dioctadecanoyl-sn-glycerol 3-phosphate in the cytosol. Diacylglycerol kinase (n-C18:0), encoded by WP_076004464.1.
- 2-hexadec-9-enoyl-sn-glycerol 3-phosphate + H2O -> Glycerol 3-phosphate + 2 H+ + Hexadecenoate (n-C16:1) in the cytosol. Lysophospholipase L2 (2-acylglycerophosphotidate, n-C16:1), no gene assigned.
- Glycerol 3-phosphate + Palmitoyl-ACP (n-C16:0ACP) -> 1-hexadecanoyl-sn-glycerol 3-phosphate + Acyl carrier protein in the cytosol. Glycerol-3-phosphate acyltransferase (C16:0) (EC 2.3.1.15), encoded by WP_076003852.1.
- Glycerol 3-phosphate + Cis-hexadec-9-enoyl-[acyl-carrier protein] (n-C16:1) -> 1-hexadec-9-enoyl-sn-glycerol 3-phosphate + Acyl carrier protein in the cytosol. Glycerol-3-phosphate acyltransferase (C16:1) (EC 2.3.1.15), encoded by WP_076003852.1.
- Glycerol 3-phosphate + Octadecanoyl-ACP (n-C18:0ACP) -> 1-octadecanoyl-sn-glycerol 3-phosphate + Acyl carrier protein in the cytosol. Glycerol-3-phosphate acyltransferase (C18:0) (EC 2.3.1.15), encoded by WP_076003852.1.
- Glycerol 3-phosphate + Cis-octadec-11-enoyl-[acyl-carrier protein] (n-C18:1) -> 1-octadec-11-enoyl-sn-glycerol 3-phosphate + Acyl carrier protein in the cytosol. Glycerol-3-phosphate acyltransferase (C18:1) (EC 2.3.1.15), encoded by WP_076003852.1.
- Glycerol 3-phosphate + NAD+ <-> Dihydroxyacetone phosphate + H+ + NADH in the cytosol. Glycerol-3-phosphate dehydrogenase (NAD) (EC 1.1.1.94), encoded by WP_076004508.1.
- 2-octadec-11-enoyl-sn-glycerol 3-phosphate + H2O -> Glycerol 3-phosphate + 2 H+ + Octadecenoate (n-C18:1) in the cytosol. Lysophospholipase L2 (2-acylglycerophosphotidate, n-C18:1), no gene assigned.
- 2-Acyl-sn-glycero-3-phosphoethanolamine (n-C18:0) + H2O -> Sn-Glycero-3-phosphoethanolamine + H+ + Octadecanoate (n-C18:0) in the cytosol. Lysophospholipase L2 (2-acylglycerophosphoethanolamine, n-C18:0) (EC 3.1.1.5), encoded by WP_076004112.1.
- Sn-Glycero-3-phosphoethanolamine + H2O -> Ethanolamine + Glycerol 3-phosphate + H+ in the cytosol. Glycerophosphodiester phosphodiesterase (Glycerophosphoethanolamine) (EC 3.1.4.46), no gene assigned.
- 2-Acyl-sn-glycero-3-phosphoethanolamine (n-C18:1) + H2O -> Sn-Glycero-3-phosphoethanolamine + H+ + Octadecenoate (n-C18:1) in the cytosol. Lysophospholipase L2 (2-acylglycerophosphoethanolamine, n-C18:1), no gene assigned.
- H2O + 1,2-didodecanoyl-sn-glycerol 3-phosphate -> 1,2-Diacyl-sn-glycerol (didodecanoyl, n-C12:0) + Phosphate in the periplasm. Phosphatidate phosphatase (periplasmic, n-C12:0), no gene assigned.
- H2O + 1,2-ditetradecanoyl-sn-glycerol 3-phosphate -> 1,2-Diacyl-sn-glycerol (ditetradecanoyl, n-C14:0) + Phosphate in the periplasm. Phosphatidate phosphatase (periplasmic, n-C14:0), no gene assigned.
- H2O + 1,2-ditetradec-7-enoyl-sn-glycerol 3-phosphate -> 1,2-Diacyl-sn-glycerol (ditetradec-7-enoyl, n-C14:1) + Phosphate in the periplasm. Phosphatidate phosphatase (periplasmic, n-C14:1), no gene assigned.
- H2O + 1,2-dihexadec-9-enoyl-sn-glycerol 3-phosphate -> 1,2-Diacyl-sn-glycerol (dihexadec-9-enoyl, n-C16:1) + Phosphate in the periplasm. Phosphatidate phosphatase (periplasmic, n-C16:1), no gene assigned.
- H2O + 1,2-dioctadecanoyl-sn-glycerol 3-phosphate -> 1,2-Diacyl-sn-glycerol (dioctadecanoyl, n-C18:0) + Phosphate in the periplasm. Phosphatidate phosphatase (periplasmic, n-C18:0), no gene assigned.
- H2O + 1,2-dihexadec-9-enoyl-sn-glycerol 3-phosphate -> 2-hexadec-9-enoyl-sn-glycerol 3-phosphate + Hexadecenoate (n-C16:1) in the periplasm. Phospholipase A1 (phosphatidate, n-C16:1) (periplasm), no gene assigned.
- H2O + 1,2-dioctadec-11-enoyl-sn-glycerol 3-phosphate -> 2-octadec-11-enoyl-sn-glycerol 3-phosphate + Octadecenoate (n-C18:1) in the periplasm. Phospholipase A1 (phosphatidate, n-C18:1) (periplasm), no gene assigned.
- H2O + Phosphatidylethanolamine (didodecanoyl, n-C12:0) -> 2-Acyl-sn-glycero-3-phosphoethanolamine (n-C12:0) + Dodecanoate (n-C12:0) + H+ in the periplasm. Phospholipase A1 (phosphatidylethanolamine, n-C12:0) (periplasm), no gene assigned.
- H2O + Phosphatidylethanolamine (ditetradecanoyl, n-C14:0) -> 2-Acyl-sn-glycero-3-phosphoethanolamine (n-C14:0) + H+ + Tetradecanoate (n-C14:0) in the periplasm. Phospholipase A1 (phosphatidylethanolamine, n-C14:0) (periplasm), no gene assigned.
- H2O + Phosphatidylethanolamine (ditetradec-7-enoyl, n-C14:1) -> 2-Acyl-sn-glycero-3-phosphoethanolamine (n-C14:1) + H+ + Tetradecenoate (n-C14:1) in the periplasm. Phospholipase A1 (phosphatidylethanolamine, n-C14:1) (periplasm), no gene assigned.
- H2O + Phosphatidylethanolamine (dioctadecanoyl, n-C18:0) -> 2-Acyl-sn-glycero-3-phosphoethanolamine (n-C18:0) + H+ + Octadecanoate (n-C18:0) in the periplasm. Phospholipase A1 (phosphatidylethanolamine, n-C18:0) (periplasm) (EC 3.1.1.32), no gene assigned.
- H2O + Phosphatidylethanolamine (dioctadec-11-enoyl, n-C18:1) -> 2-Acyl-sn-glycero-3-phosphoethanolamine (n-C18:1) + H+ + Octadecenoate (n-C18:1) in the periplasm. Phospholipase A1 (phosphatidylethanolamine, n-C18:1) (periplasm), no gene assigned.
- H2O + 1,2-dihexadecanoyl-sn-glycerol 3-phosphate -> 1-hexadecanoyl-sn-glycerol 3-phosphate + H+ + Hexadecanoate (n-C16:0) in the periplasm. Phospholipase A2 (phosphatidate, n-C16:0) (periplasm) (EC 3.1.1.4), no gene assigned.
- 1-hexadecanoyl-sn-glycerol 3-phosphate + H2O -> Glycerol 3-phosphate + H+ + Hexadecanoate (n-C16:0) in the periplasm. Lysophospholipase L1 (2-acylglycerophosphotidate, n-C16:0) (periplasm) (EC 3.1.1.5), no gene assigned.
- H2O + Phosphatidylglycerol (didodecanoyl, n-C12:0) -> 1-Acyl-sn-glycero-3-phosphoglycerol (n-C12:0) + Dodecanoate (n-C12:0) + H+ in the periplasm. Phospholipase A2 (phosphatidylglycerol, n-C12:0) (periplasm), no gene assigned.
- 1-Acyl-sn-glycero-3-phosphoglycerol (n-C12:0) + H2O -> Dodecanoate (n-C12:0) + Glycerophosphoglycerol + H+ in the periplasm. Lysophospholipase L1 (2-acylglycerophosphoglycerol, n-C12:0) (periplasm), no gene assigned.
- H2O + Phosphatidylglycerol (ditetradecanoyl, n-C14:0) -> 1-Acyl-sn-glycero-3-phosphoglycerol (n-C14:0) + H+ + Tetradecanoate (n-C14:0) in the periplasm. Phospholipase A2 (phosphatidylglycerol, n-C14:0) (periplasm), no gene assigned.
- 1-Acyl-sn-glycero-3-phosphoglycerol (n-C14:0) + H2O -> Glycerophosphoglycerol + H+ + Tetradecanoate (n-C14:0) in the periplasm. Lysophospholipase L1 (2-acylglycerophosphoglycerol, n-C14:0) (periplasm), no gene assigned.
- H2O + Phosphatidylglycerol (dihexadecanoyl, n-C16:0) -> 1-Acyl-sn-glycero-3-phosphoglycerol (n-C16:0) + H+ + Hexadecanoate (n-C16:0) in the periplasm. Phospholipase A2 (phosphatidylglycerol, n-C16:0) (periplasm), no gene assigned.
- 1-Acyl-sn-glycero-3-phosphoglycerol (n-C16:0) + H2O -> Glycerophosphoglycerol + H+ + Hexadecanoate (n-C16:0) in the periplasm. Lysophospholipase L1 (2-acylglycerophosphoglycerol, n-C16:0) (periplasm), no gene assigned.
- H2O + Phosphatidylglycerol (dioctadecanoyl, n-C18:0) -> 1-Acyl-sn-glycero-3-phosphoglycerol (n-C18:0) + H+ + Octadecanoate (n-C18:0) in the periplasm. Phospholipase A2 (phosphatidylglycerol, n-C18:0) (periplasm), no gene assigned.
- 1-Acyl-sn-glycero-3-phosphoglycerol (n-C18:0) + H2O -> Glycerophosphoglycerol + H+ + Octadecanoate (n-C18:0) in the periplasm. Lysophospholipase L1 (2-acylglycerophosphoglycerol, n-C18:0) (periplasm), no gene assigned.
- 5 H+ + 3 NADH + Sulfite -> 3 H2O + Hydrogen sulfide + 3 NAD+ in the cytosol. Sulfite reductase, no gene assigned.

Genes: WP_076003782.1, WP_076004746.1, WP_076003206.1, WP_076004507.1, WP_076005087.1, WP_076004464.1, WP_076004597.1, WP_076003852.1, WP_076004508.1, WP_076004112.1